Organism: Zoysia pacifica
Source: PlantRegMap (part 2 of 13)

Genes with the motif in their promoter, continued:
Zpz_sc00896.1.g00090.1.sm.mkhc, Zpz_sc00713.1.g00280.1.am.mk, Zpz_sc00213.1.g00220.1.am.mk, Zpz_sc00444.1.g00150.1.am.mk, Zpz_sc03910.1.g00020.1.am.mk, Zpz_sc01191.1.g00060.1.am.mk, Zpz_sc01364.1.g00140.1.sm.mkhc, Zpz_sc00331.1.g00160.1.sm.mk, Zpz_sc00013.1.g00110.1.sm.mkhc, Zpz_sc00699.1.g00380.1.am.mk, Zpz_sc00904.1.g00090.1.am.mk, Zpz_sc00380.1.g00110.1.am.mk, Zpz_sc04050.1.g00060.1.am.mkhc, Zpz_sc03509.1.g00010.1.am.mk, Zpz_sc01632.1.g00080.1.sm.mk, Zpz_sc00026.1.g00590.1.sm.mk, Zpz_sc00537.1.g00110.1.sm.mk, Zpz_sc00041.1.g00220.1.sm.mkhc, Zpz_sc00267.1.g00140.1.am.mk, Zpz_sc01072.1.g00190.1.am.mk, Zpz_sc02434.1.g00060.1.sm.mkhc, Zpz_sc00008.1.g00350.1.sm.mkhc, Zpz_sc00007.1.g01440.1.am.mk, Zpz_sc01792.1.g00090.1.sm.mkhc, Zpz_sc00163.1.g00110.1.am.mk,
Zpz_sc00912.1.g00050.1.am.mk, Zpz_sc00398.1.g00190.1.sm.mk, Zpz_sc00281.1.g00220.1.sm.mkhc, Zpz_sc00426.1.g00170.1.sm.mkhc, Zpz_sc00057.1.g00060.1.sm.mk, Zpz_sc01644.1.g00060.1.sm.mkhc, Zpz_sc05452.1.g00010.1.am.mkhc, Zpz_sc01921.1.g00020.1.sm.mkhc, Zpz_sc04240.1.g00010.1.am.mk, Zpz_sc00069.1.g00770.1.am.mk, Zpz_sc01587.1.g00110.1.am.mk, Zpz_sc05508.1.g00020.1.sm.mkhc, Zpz_sc00011.1.g00650.1.am.mk, Zpz_sc00109.1.g00700.1.am.mk, Zpz_sc01827.1.g00020.1.am.mkhc, Zpz_sc01491.1.g00030.1.am.mk, Zpz_sc02248.1.g00040.1.am.mk, Zpz_sc03771.1.g00010.1.am.mk, Zpz_sc00043.1.g00590.1.am.mk, Zpz_sc03401.1.g00020.1.am.mk, Zpz_sc00208.1.g00210.1.sm.mkhc, Zpz_sc00026.1.g00950.1.am.mk, Zpz_sc03199.1.g00090.1.sm.mk, Zpz_sc00079.1.g00520.1.am.mk, Zpz_sc02148.1.g00160.1.am.mk,
Zpz_sc03693.1.g00010.1.sm.mkhc, Zpz_sc00859.1.g00210.1.sm.mk, Zpz_sc02649.1.g00020.1.sm.mkhc, Zpz_sc00327.1.g00110.1.am.mk, Zpz_sc00084.1.g00340.1.sm.mkhc, Zpz_sc01027.1.g00090.1.am.mk, Zpz_sc03578.1.g00010.1.am.mk, Zpz_sc01237.1.g00030.1.am.mk, Zpz_sc02824.1.g00020.1.sm.mk, Zpz_sc05702.1.g00020.1.am.mk, Zpz_sc01973.1.g00070.1.am.mk, Zpz_sc00169.1.g00220.1.sm.mkhc, Zpz_sc00048.1.g00510.1.am.mk, Zpz_sc00149.1.g00590.1.am.mk, Zpz_sc01830.1.g00100.1.am.mk, Zpz_sc01312.1.g00020.1.am.mk, Zpz_sc01956.1.g00060.1.am.mk, Zpz_sc02042.1.g00080.1.am.mk, Zpz_sc00228.1.g00060.1.am.mk, Zpz_sc01969.1.g00090.1.am.mk, Zpz_sc00532.1.g00100.1.sm.mkhc, Zpz_sc02118.1.g00150.1.sm.mkhc, Zpz_sc00168.1.g00300.1.sm.mkhc, Zpz_sc00639.1.g00050.1.am.mk, Zpz_sc00059.1.g00200.1.am.mk,
Zpz_sc00986.1.g00080.1.sm.mk, Zpz_sc04434.1.g00010.1.sm.mk, Zpz_sc00299.1.g00080.1.am.mk, Zpz_sc00973.1.g00120.1.sm.mkhc, Zpz_sc03353.1.g00010.1.am.mk, Zpz_sc01183.1.g00110.1.sm.mkhc, Zpz_sc00576.1.g00260.1.am.mk, Zpz_sc03741.1.g00060.1.am.mk, Zpz_sc02013.1.g00160.1.am.mkhc, Zpz_sc01293.1.g00040.1.am.mk, Zpz_sc01266.1.g00170.1.am.mk, Zpz_sc03660.1.g00010.1.sm.mkhc, Zpz_sc00499.1.g00010.1.am.mk, Zpz_sc02183.1.g00080.1.am.mk, Zpz_sc01577.1.g00050.1.am.mk, Zpz_sc02014.1.g00040.1.am.mk, Zpz_sc03243.1.g00030.1.am.mkhc, Zpz_sc04629.1.g00040.1.am.mk, Zpz_sc05666.1.g00020.1.am.mk, Zpz_sc00301.1.g00400.1.am.mk, Zpz_sc01373.1.g00140.1.sm.mk, Zpz_sc01959.1.g00030.1.sm.mkhc, Zpz_sc01369.1.g00140.1.sm.mkhc, Zpz_sc00025.1.g00390.1.am.mk, Zpz_sc02075.1.g00060.1.sm.mkhc,
Zpz_sc05772.1.g00010.1.am.mk, Zpz_sc01585.1.g00020.1.am.mk, Zpz_sc03152.1.g00030.1.am.mk, Zpz_sc00627.1.g00280.1.am.mk, Zpz_sc00684.1.g00240.1.am.mk, Zpz_sc02549.1.g00070.1.am.mk, Zpz_sc00620.1.g00180.1.am.mk, Zpz_sc00041.1.g00420.1.am.mk, Zpz_sc02013.1.g00090.1.am.mk, Zpz_sc00788.1.g00120.1.sm.mkhc, Zpz_sc03527.1.g00040.1.sm.mk, Zpz_sc00279.1.g00100.1.sm.mkhc, Zpz_sc00645.1.g00230.1.am.mk, Zpz_sc03676.1.g00060.1.sm.mk, Zpz_sc02608.1.g00010.1.sm.mk, Zpz_sc00973.1.g00010.1.sm.mkhc, Zpz_sc04760.1.g00010.1.am.mk, Zpz_sc00030.1.g00780.1.am.mk, Zpz_sc00940.1.g00130.1.am.mkhc, Zpz_sc02480.1.g00070.1.am.mk, Zpz_sc05047.1.g00020.1.am.mk, Zpz_sc01482.1.g00250.1.am.mkhc, Zpz_sc02370.1.g00040.1.am.mk, Zpz_sc03587.1.g00040.1.sm.mk, Zpz_sc00365.1.g00290.1.am.mk,
Zpz_sc01628.1.g00020.1.am.mk, Zpz_sc00733.1.g00090.1.am.mk, Zpz_sc00254.1.g00190.1.sm.mk, Zpz_sc00016.1.g01560.1.am.mk, Zpz_sc00537.1.g00130.1.am.mk, Zpz_sc00500.1.g00100.1.am.mk, Zpz_sc00165.1.g00430.1.sm.mk, Zpz_sc01454.1.g00210.1.am.mk, Zpz_sc02638.1.g00050.1.am.mk, Zpz_sc01578.1.g00110.1.am.mk, Zpz_sc01266.1.g00080.1.sm.mk, Zpz_sc00105.1.g00180.1.sm.mk, Zpz_sc02604.1.g00050.1.am.mk, Zpz_sc03525.1.g00080.1.am.mk, Zpz_sc04636.1.g00010.1.am.mk, Zpz_sc01185.1.g00110.1.am.mk, Zpz_sc03339.1.g00050.1.am.mk, Zpz_sc00664.1.g00070.1.sm.mkhc, Zpz_sc04019.1.g00020.1.sm.mkhc, Zpz_sc00047.1.g00540.1.am.mk, Zpz_sc00225.1.g00220.1.am.mk, Zpz_sc00357.1.g00090.1.am.mk, Zpz_sc00289.1.g00220.1.am.mk, Zpz_sc02814.1.g00050.1.am.mk, Zpz_sc02197.1.g00110.1.am.mk,
Zpz_sc04263.1.g00030.1.sm.mk, Zpz_sc04073.1.g00040.1.am.mkhc, Zpz_sc01722.1.g00060.1.sm.mk, Zpz_sc06069.1.g00010.1.am.mk, Zpz_sc00104.1.g00220.1.am.mk, Zpz_sc01075.1.g00070.1.am.mkhc, Zpz_sc00064.1.g00220.1.am.mk, Zpz_sc01226.1.g00040.1.am.mk, Zpz_sc00306.1.g00040.1.sm.mkhc, Zpz_sc04327.1.g00010.1.am.mk, Zpz_sc00610.1.g00280.1.am.mk, Zpz_sc00839.1.g00110.1.am.mk, Zpz_sc01281.1.g00030.1.am.mk, Zpz_sc01528.1.g00150.1.sm.mkhc, Zpz_sc00586.1.g00380.1.sm.mk, Zpz_sc03009.1.g00010.1.sm.mkhc, Zpz_sc02372.1.g00050.1.am.mk, Zpz_sc04397.1.g00020.1.am.mk, Zpz_sc04015.1.g00010.1.am.mk, Zpz_sc01668.1.g00070.1.sm.mk, Zpz_sc00355.1.g00170.1.am.mk, Zpz_sc01630.1.g00170.1.am.mk, Zpz_sc01775.1.g00040.1.am.mk, Zpz_sc03534.1.g00080.1.sm.mk, Zpz_sc00760.1.g00170.1.sm.mk,
Zpz_sc00030.1.g00970.1.am.mk, Zpz_sc01016.1.g00010.1.sm.mk, Zpz_sc02351.1.g00020.1.am.mk, Zpz_sc02258.1.g00010.1.am.mk, Zpz_sc02245.1.g00060.1.am.mk, Zpz_sc06812.1.g00010.1.am.mk, Zpz_sc01891.1.g00010.1.sm.mkhc, Zpz_sc00045.1.g00160.1.am.mk, Zpz_sc00863.1.g00090.1.sm.mk, Zpz_sc02932.1.g00080.1.sm.mk, Zpz_sc00001.1.g01420.1.sm.mkhc, Zpz_sc00237.1.g00140.1.sm.mk, Zpz_sc00882.1.g00070.1.am.mk, Zpz_sc02102.1.g00170.1.am.mk, Zpz_sc00780.1.g00010.1.am.mk, Zpz_sc02822.1.g00060.1.sm.mk, Zpz_sc02479.1.g00050.1.am.mkhc, Zpz_sc01585.1.g00040.1.am.mk, Zpz_sc00609.1.g00210.1.sm.mkhc, Zpz_sc01838.1.g00130.1.sm.mkhc, Zpz_sc01548.1.g00090.1.am.mk, Zpz_sc00831.1.g00110.1.am.mk, Zpz_sc02105.1.g00030.1.sm.mk, Zpz_sc02102.1.g00100.1.sm.mkhc, Zpz_sc02607.1.g00100.1.sm.mkhc,
Zpz_sc03833.1.g00030.1.am.mk, Zpz_sc01012.1.g00160.1.am.mk, Zpz_sc00370.1.g00370.1.sm.mkhc, Zpz_sc01423.1.g00020.1.am.mk, Zpz_sc00430.1.g00020.1.am.mk, Zpz_sc01535.1.g00040.1.sm.mk, Zpz_sc00598.1.g00130.1.sm.mkhc, Zpz_sc04689.1.g00010.1.sm.mkhc, Zpz_sc00073.1.g00370.1.sm.mkhc, Zpz_sc00877.1.g00010.1.am.mk, Zpz_sc00483.1.g00390.1.am.mkhc, Zpz_sc01517.1.g00080.1.am.mk, Zpz_sc05713.1.g00010.1.am.mk, Zpz_sc00021.1.g00570.1.am.mk, Zpz_sc00548.1.g00080.1.am.mk, Zpz_sc00254.1.g00360.1.sm.mk, Zpz_sc00016.1.g00150.1.sm.mk, Zpz_sc00037.1.g00100.1.am.mk, Zpz_sc04280.1.g00060.1.am.mk, Zpz_sc02070.1.g00080.1.am.mk, Zpz_sc02013.1.g00050.1.sm.mk, Zpz_sc00989.1.g00080.1.sm.mkhc, Zpz_sc02204.1.g00090.1.sm.mkhc, Zpz_sc01178.1.g00160.1.sm.mk, Zpz_sc01280.1.g00120.1.sm.mkhc,
Zpz_sc00856.1.g00280.1.sm.mkhc, Zpz_sc00458.1.g00140.1.sm.mkhc, Zpz_sc00008.1.g00010.1.sm.mk, Zpz_sc00518.1.g00120.1.am.mk, Zpz_sc01362.1.g00010.1.am.mk, Zpz_sc01177.1.g00070.1.am.mk, Zpz_sc00797.1.g00240.1.am.mk, Zpz_sc00469.1.g00100.1.sm.mk, Zpz_sc01078.1.g00320.1.am.mk, Zpz_sc00127.1.g00420.1.sm.mkhc, Zpz_sc02146.1.g00020.1.sm.mkhc, Zpz_sc00703.1.g00120.1.sm.mk, Zpz_sc03014.1.g00060.1.am.mk, Zpz_sc01296.1.g00140.1.sm.mkhc, Zpz_sc00108.1.g00320.1.am.mk, Zpz_sc02797.1.g00030.1.sm.mk, Zpz_sc00180.1.g00300.1.am.mk, Zpz_sc02006.1.g00020.1.sm.mk, Zpz_sc03061.1.g00080.1.sm.mkhc, Zpz_sc04224.1.g00040.1.sm.mkhc, Zpz_sc04132.1.g00070.1.am.mk, Zpz_sc02195.1.g00050.1.am.mk, Zpz_sc03447.1.g00010.1.am.mk, Zpz_sc01713.1.g00050.1.am.mk, Zpz_sc00077.1.g00860.1.am.mk,
Zpz_sc04358.1.g00020.1.am.mk, Zpz_sc02581.1.g00020.1.am.mk, Zpz_sc01174.1.g00120.1.am.mk, Zpz_sc01172.1.g00140.1.sm.mk, Zpz_sc00438.1.g00350.1.am.mkhc, Zpz_sc00240.1.g00270.1.sm.mkhc, Zpz_sc02097.1.g00030.1.sm.mk, Zpz_sc00022.1.g00620.1.sm.mk, Zpz_sc03991.1.g00010.1.am.mk, Zpz_sc01930.1.g00020.1.am.mk, Zpz_sc00650.1.g00070.1.sm.mk, Zpz_sc02247.1.g00020.1.am.mk, Zpz_sc05037.1.g00030.1.sm.mk, Zpz_sc00278.1.g00440.1.am.mkhc, Zpz_sc00036.1.g00290.1.sm.mkhc, Zpz_sc04016.1.g00050.1.sm.mkhc, Zpz_sc00385.1.g00140.1.am.mk, Zpz_sc02933.1.g00020.1.sm.mk, Zpz_sc03938.1.g00020.1.am.mk, Zpz_sc00790.1.g00100.1.am.mk, Zpz_sc02035.1.g00070.1.am.mkhc, Zpz_sc02369.1.g00080.1.am.mk, Zpz_sc02752.1.g00030.1.am.mk, Zpz_sc01211.1.g00200.1.sm.mkhc, Zpz_sc00080.1.g00370.1.am.mk,
Zpz_sc03780.1.g00020.1.sm.mk, Zpz_sc02446.1.g00010.1.am.mk, Zpz_sc02656.1.g00030.1.am.mk, Zpz_sc00945.1.g00120.1.sm.mkhc, Zpz_sc00999.1.g00090.1.sm.mkhc, Zpz_sc01653.1.g00200.1.am.mk, Zpz_sc00414.1.g00400.1.am.mk, Zpz_sc01464.1.g00030.1.am.mk, Zpz_sc01546.1.g00030.1.am.mkhc, Zpz_sc00285.1.g00030.1.am.mk, Zpz_sc01803.1.g00050.1.sm.mkhc, Zpz_sc00099.1.g00110.1.sm.mkhc, Zpz_sc00529.1.g00120.1.am.mkhc, Zpz_sc00174.1.g00600.1.sm.mk, Zpz_sc00336.1.g00210.1.sm.mkhc, Zpz_sc02777.1.g00010.1.am.mkhc, Zpz_sc02113.1.g00080.1.am.mkhc, Zpz_sc02658.1.g00050.1.am.mk, Zpz_sc01085.1.g00070.1.am.mk, Zpz_sc00104.1.g00340.1.am.mk, Zpz_sc00391.1.g00070.1.am.mk, Zpz_sc02274.1.g00030.1.am.mk, Zpz_sc00465.1.g00050.1.am.mk, Zpz_sc00108.1.g00260.1.sm.mk, Zpz_sc00418.1.g00040.1.sm.mkhc,
Zpz_sc00255.1.g00150.1.sm.mkhc, Zpz_sc00188.1.g00190.1.sm.mk, Zpz_sc01098.1.g00090.1.sm.mkhc, Zpz_sc00426.1.g00290.1.sm.mk, Zpz_sc00891.1.g00030.1.am.mk, Zpz_sc06051.1.g00020.1.sm.mk, Zpz_sc00573.1.g00030.1.sm.mk, Zpz_sc02416.1.g00120.1.am.mk, Zpz_sc03642.1.g00020.1.am.mk, Zpz_sc00251.1.g00250.1.am.mkhc, Zpz_sc00580.1.g00070.1.am.mk, Zpz_sc01497.1.g00030.1.am.mk, Zpz_sc04850.1.g00020.1.am.mk, Zpz_sc00985.1.g00030.1.am.mk, Zpz_sc05657.1.g00030.1.am.mk, Zpz_sc00494.1.g00060.1.sm.mk, Zpz_sc01719.1.g00050.1.sm.mkhc, Zpz_sc00209.1.g00320.1.sm.mkhc, Zpz_sc01683.1.g00140.1.am.mk, Zpz_sc00001.1.g02960.1.sm.mk, Zpz_sc00110.1.g00470.1.sm.mk, Zpz_sc00086.1.g00210.1.sm.mk, Zpz_sc00360.1.g00090.1.am.mkhc, Zpz_sc00426.1.g00060.1.am.mk, Zpz_sc03885.1.g00060.1.sm.mkhc,
Zpz_sc00088.1.g00310.1.am.mk, Zpz_sc00352.1.g00050.1.am.mk, Zpz_sc00300.1.g00110.1.sm.mkhc, Zpz_sc05723.1.g00010.1.am.mk, Zpz_sc02662.1.g00040.1.am.mk, Zpz_sc01305.1.g00150.1.am.mk, Zpz_sc01942.1.g00130.1.sm.mk, Zpz_sc04280.1.g00030.1.am.mkhc, Zpz_sc02928.1.g00030.1.am.mk, Zpz_sc00650.1.g00040.1.sm.mk, Zpz_sc01101.1.g00080.1.sm.mk, Zpz_sc02120.1.g00040.1.am.mk, Zpz_sc01907.1.g00030.1.am.mkhc, Zpz_sc00019.1.g00540.1.am.mk, Zpz_sc00218.1.g00160.1.am.mk, Zpz_sc02470.1.g00090.1.sm.mk, Zpz_sc04018.1.g00030.1.am.mk, Zpz_sc00964.1.g00170.1.sm.mkhc, Zpz_sc01776.1.g00100.1.am.mk, Zpz_sc02745.1.g00030.1.sm.mk, Zpz_sc03159.1.g00040.1.am.mk, Zpz_sc04462.1.g00010.1.am.mk, Zpz_sc00219.1.g00170.1.am.mk, Zpz_sc01226.1.g00150.1.am.mk, Zpz_sc01843.1.g00110.1.am.mk,
Zpz_sc03201.1.g00010.1.sm.mk, Zpz_sc08412.1.g00010.1.am.mk, Zpz_sc00931.1.g00100.1.sm.mkhc, Zpz_sc04446.1.g00030.1.am.mk, Zpz_sc02725.1.g00080.1.sm.mk, Zpz_sc02127.1.g00040.1.am.mkhc, Zpz_sc02682.1.g00020.1.sm.mkhc, Zpz_sc00033.1.g00880.1.am.mk, Zpz_sc03393.1.g00020.1.am.mk, Zpz_sc00053.1.g00420.1.sm.mkhc, Zpz_sc00127.1.g00630.1.am.mkhc, Zpz_sc00587.1.g00020.1.am.mk, Zpz_sc02954.1.g00010.1.am.mk, Zpz_sc00145.1.g00450.1.am.mkhc, Zpz_sc00363.1.g00260.1.sm.mkhc, Zpz_sc00284.1.g00260.1.am.mk, Zpz_sc01722.1.g00010.1.am.mkhc, Zpz_sc00502.1.g00160.1.am.mk, Zpz_sc00468.1.g00040.1.am.mk, Zpz_sc02114.1.g00090.1.am.mkhc, Zpz_sc00802.1.g00030.1.am.mk, Zpz_sc00046.1.g00900.1.sm.mkhc, Zpz_sc01194.1.g00170.1.sm.mk, Zpz_sc01080.1.g00200.1.sm.mkhc, Zpz_sc01948.1.g00110.1.am.mk,
Zpz_sc01540.1.g00050.1.am.mk, Zpz_sc00026.1.g00830.1.am.mk, Zpz_sc00093.1.g00040.1.am.mk, Zpz_sc01797.1.g00090.1.am.mk, Zpz_sc00439.1.g00070.1.sm.mk, Zpz_sc01269.1.g00080.1.am.mk, Zpz_sc01334.1.g00180.1.sm.mk, Zpz_sc00122.1.g00100.1.sm.mk, Zpz_sc00310.1.g00190.1.sm.mk, Zpz_sc00509.1.g00190.1.am.mk, Zpz_sc01730.1.g00100.1.sm.mk, Zpz_sc00494.1.g00020.1.am.mk, Zpz_sc06499.1.g00010.1.am.mk, Zpz_sc00995.1.g00080.1.am.mk, Zpz_sc01952.1.g00060.1.am.mk, Zpz_sc00030.1.g00880.1.am.mk, Zpz_sc02110.1.g00110.1.am.mk, Zpz_sc00525.1.g00110.1.am.mk, Zpz_sc01027.1.g00080.1.sm.mkhc, Zpz_sc04652.1.g00010.1.sm.mkhc, Zpz_sc04213.1.g00020.1.am.mk, Zpz_sc00645.1.g00050.1.sm.mkhc, Zpz_sc00992.1.g00160.1.sm.mkhc, Zpz_sc02851.1.g00030.1.am.mk, Zpz_sc00023.1.g00110.1.am.mk,
Zpz_sc00024.1.g00690.1.am.mk, Zpz_sc00194.1.g00660.1.am.mk, Zpz_sc01412.1.g00150.1.am.mk, Zpz_sc02216.1.g00030.1.am.mk, Zpz_sc00859.1.g00140.1.sm.mkhc, Zpz_sc00140.1.g00150.1.sm.mk, Zpz_sc00360.1.g00030.1.am.mk, Zpz_sc01536.1.g00080.1.sm.mkhc, Zpz_sc01610.1.g00010.1.am.mk, Zpz_sc00153.1.g00230.1.am.mk, Zpz_sc00702.1.g00130.1.sm.mkhc, Zpz_sc01526.1.g00170.1.am.mk, Zpz_sc03698.1.g00090.1.sm.mk, Zpz_sc01517.1.g00040.1.sm.mk, Zpz_sc00030.1.g00790.1.am.mk, Zpz_sc00036.1.g00510.1.sm.mk, Zpz_sc00763.1.g00220.1.sm.mk, Zpz_sc00022.1.g00030.1.sm.mk, Zpz_sc00518.1.g00180.1.am.mk, Zpz_sc02122.1.g00060.1.sm.mkhc, Zpz_sc01831.1.g00070.1.sm.mkhc, Zpz_sc03278.1.g00090.1.sm.mkhc, Zpz_sc00131.1.g00110.1.sm.mk, Zpz_sc00196.1.g00560.1.am.mk, Zpz_sc01576.1.g00020.1.am.mkhc,
Zpz_sc03230.1.g00040.1.am.mk, Zpz_sc01521.1.g00070.1.sm.mkhc, Zpz_sc04726.1.g00010.1.am.mk, Zpz_sc00947.1.g00070.1.am.mkhc, Zpz_sc00385.1.g00420.1.sm.mkhc, Zpz_sc04280.1.g00070.1.sm.mk, Zpz_sc00397.1.g00170.1.sm.mk, Zpz_sc00897.1.g00250.1.am.mkhc, Zpz_sc00237.1.g00680.1.am.mk, Zpz_sc00617.1.g00100.1.am.mk, Zpz_sc01334.1.g00010.1.am.mk, Zpz_sc02459.1.g00120.1.am.mk, Zpz_sc02202.1.g00090.1.sm.mk, Zpz_sc01321.1.g00050.1.sm.mk, Zpz_sc01680.1.g00150.1.am.mk, Zpz_sc00274.1.g00450.1.sm.mk, Zpz_sc00795.1.g00070.1.am.mk, Zpz_sc00132.1.g00660.1.sm.mkhc, Zpz_sc02206.1.g00100.1.am.mkhc, Zpz_sc04639.1.g00050.1.sm.mkhc, Zpz_sc00106.1.g00030.1.am.mk, Zpz_sc00077.1.g00670.1.sm.mkhc, Zpz_sc03625.1.g00030.1.am.mk, Zpz_sc01042.1.g00260.1.sm.mk, Zpz_sc01047.1.g00080.1.am.mk,
Zpz_sc01110.1.g00080.1.am.mk, Zpz_sc00815.1.g00080.1.am.mk, Zpz_sc01054.1.g00040.1.sm.mkhc, Zpz_sc00356.1.g00100.1.am.mk, Zpz_sc05482.1.g00020.1.am.mk, Zpz_sc00374.1.g00170.1.am.mk, Zpz_sc01480.1.g00070.1.am.mk, Zpz_sc00709.1.g00140.1.am.mkhc, Zpz_sc01510.1.g00050.1.am.mk, Zpz_sc01372.1.g00170.1.am.mkhc, Zpz_sc00004.1.g01620.1.sm.mk, Zpz_sc03409.1.g00010.1.am.mk, Zpz_sc03691.1.g00030.1.sm.mk, Zpz_sc00704.1.g00080.1.am.mk, Zpz_sc00083.1.g00430.1.am.mk, Zpz_sc01444.1.g00050.1.es.mkhc, Zpz_sc00024.1.g00470.1.am.mk, Zpz_sc01194.1.g00130.1.am.mk, Zpz_sc00716.1.g00110.1.sm.mk, Zpz_sc01253.1.g00120.1.am.mkhc, Zpz_sc01653.1.g00180.1.sm.mk, Zpz_sc05124.1.g00010.1.sm.mk, Zpz_sc01846.1.g00200.1.sm.mk, Zpz_sc00001.1.g01050.1.am.mk, Zpz_sc00684.1.g00050.1.am.mk,
Zpz_sc00044.1.g00060.1.sm.mkhc, Zpz_sc00372.1.g00270.1.am.mkhc, Zpz_sc01502.1.g00170.1.am.mk, Zpz_sc00771.1.g00040.1.am.mk, Zpz_sc00298.1.g00170.1.sm.mk, Zpz_sc01248.1.g00200.1.sm.mk, Zpz_sc02395.1.g00140.1.am.mkhc, Zpz_sc01681.1.g00140.1.am.mkhc, Zpz_sc03405.1.g00020.1.am.mk, Zpz_sc01012.1.g00070.1.am.mk, Zpz_sc01730.1.g00010.1.am.mk, Zpz_sc02936.1.g00010.1.am.mk, Zpz_sc02441.1.g00010.1.am.mk, Zpz_sc00245.1.g00260.1.am.mk, Zpz_sc00375.1.g00080.1.sm.mkhc, Zpz_sc00172.1.g00180.1.sm.mkhc, Zpz_sc01385.1.g00070.1.am.mk, Zpz_sc00485.1.g00180.1.sm.mk, Zpz_sc00254.1.g00380.1.am.mk, Zpz_sc02167.1.g00110.1.am.mk, Zpz_sc03355.1.g00110.1.sm.mk, Zpz_sc02496.1.g00050.1.sm.mk, Zpz_sc01431.1.g00220.1.sm.mkhc, Zpz_sc06923.1.g00010.1.am.mk, Zpz_sc00766.1.g00140.1.am.mk,
Zpz_sc00648.1.g00140.1.am.mk, Zpz_sc01826.1.g00060.1.sm.mkhc, Zpz_sc01332.1.g00100.1.am.mk, Zpz_sc00309.1.g00040.1.am.mk, Zpz_sc00948.1.g00090.1.sm.mkhc, Zpz_sc00677.1.g00020.1.am.mk, Zpz_sc09187.1.g00010.1.am.mk, Zpz_sc02751.1.g00020.1.am.mk, Zpz_sc00839.1.g00140.1.am.mk, Zpz_sc00033.1.g00220.1.am.mk, Zpz_sc05196.1.g00010.1.sm.mkhc, Zpz_sc00793.1.g00220.1.am.mk, Zpz_sc01005.1.g00210.1.sm.mk, Zpz_sc04905.1.g00040.1.sm.mkhc, Zpz_sc00497.1.g00020.1.sm.mk, Zpz_sc00449.1.g00020.1.am.mk, Zpz_sc00682.1.g00110.1.am.mk, Zpz_sc00008.1.g01040.1.sm.mk, Zpz_sc00628.1.g00200.1.am.mkhc, Zpz_sc02525.1.g00020.1.am.mk, Zpz_sc00981.1.g00070.1.sm.mkhc, Zpz_sc00889.1.g00090.1.sm.mkhc, Zpz_sc02243.1.g00010.1.sm.mk, Zpz_sc00698.1.g00030.1.am.mk, Zpz_sc00018.1.g00390.1.sm.mkhc,
Zpz_sc00483.1.g00370.1.es.mkhc, Zpz_sc00029.1.g00580.1.sm.mk, Zpz_sc01376.1.g00040.1.am.mk, Zpz_sc02836.1.g00060.1.sm.mk, Zpz_sc00866.1.g00140.1.sm.mkhc, Zpz_sc01344.1.g00050.1.es.mkhc, Zpz_sc00582.1.g00060.1.sm.mk, Zpz_sc00187.1.g00690.1.sm.mk, Zpz_sc01236.1.g00030.1.sm.mk, Zpz_sc00171.1.g00460.1.am.mk, Zpz_sc01834.1.g00050.1.am.mk, Zpz_sc03798.1.g00050.1.am.mk, Zpz_sc02512.1.g00100.1.sm.mk, Zpz_sc00001.1.g00280.1.am.mk, Zpz_sc00068.1.g00460.1.am.mk, Zpz_sc03932.1.g00020.1.am.mk, Zpz_sc02309.1.g00020.1.am.mk, Zpz_sc00832.1.g00050.1.am.mk, Zpz_sc00113.1.g00390.1.am.mk, Zpz_sc00410.1.g00340.1.am.mkhc, Zpz_sc00782.1.g00090.1.sm.mkhc, Zpz_sc00683.1.g00100.1.am.mk, Zpz_sc02515.1.g00010.1.am.mk, Zpz_sc01484.1.g00060.1.am.mk, Zpz_sc01870.1.g00020.1.am.mk,
Zpz_sc00697.1.g00150.1.am.mk, Zpz_sc02688.1.g00020.1.sm.mkhc, Zpz_sc00829.1.g00050.1.am.mk, Zpz_sc00316.1.g00350.1.am.mk, Zpz_sc04210.1.g00020.1.sm.mkhc, Zpz_sc01315.1.g00230.1.sm.mk, Zpz_sc03159.1.g00030.1.sm.mkhc, Zpz_sc01673.1.g00120.1.am.mk, Zpz_sc00029.1.g00290.1.sm.mk, Zpz_sc02296.1.g00050.1.am.mk, Zpz_sc05706.1.g00030.1.am.mkhc, Zpz_sc00053.1.g00610.1.sm.mkhc, Zpz_sc00754.1.g00030.1.am.mk, Zpz_sc00309.1.g00190.1.am.mk, Zpz_sc00124.1.g00450.1.sm.mkhc, Zpz_sc00404.1.g00170.1.es.mkhc, Zpz_sc00523.1.g00030.1.am.mk, Zpz_sc01710.1.g00070.1.sm.mkhc, Zpz_sc00717.1.g00040.1.am.mkhc, Zpz_sc00531.1.g00120.1.am.mk, Zpz_sc02134.1.g00020.1.sm.mk, Zpz_sc00759.1.g00060.1.am.mk, Zpz_sc00057.1.g00200.1.am.mk, Zpz_sc00096.1.g00270.1.am.mk, Zpz_sc00790.1.g00050.1.sm.mk,
Zpz_sc00940.1.g00040.1.am.mk, Zpz_sc00329.1.g00230.1.am.mk, Zpz_sc00522.1.g00260.1.am.mkhc, Zpz_sc04695.1.g00010.1.am.mk, Zpz_sc00267.1.g00260.1.sm.mkhc, Zpz_sc01166.1.g00120.1.am.mk, Zpz_sc00810.1.g00140.1.sm.mkhc, Zpz_sc01093.1.g00050.1.sm.mk, Zpz_sc01081.1.g00050.1.am.mk, Zpz_sc05537.1.g00010.1.am.mk, Zpz_sc04387.1.g00040.1.am.mk, Zpz_sc00030.1.g00720.1.am.mk, Zpz_sc00441.1.g00100.1.am.mk, Zpz_sc00183.1.g00320.1.am.mk, Zpz_sc02874.1.g00070.1.sm.mkhc, Zpz_sc00184.1.g00020.1.am.mk, Zpz_sc00662.1.g00010.1.am.mk, Zpz_sc04689.1.g00020.1.am.mk, Zpz_sc00083.1.g00060.1.am.mk, Zpz_sc01066.1.g00220.1.sm.mk, Zpz_sc03265.1.g00010.1.am.mk, Zpz_sc00798.1.g00190.1.sm.mk, Zpz_sc00787.1.g00140.1.am.mk, Zpz_sc01409.1.g00030.1.sm.mkhc, Zpz_sc04515.1.g00040.1.sm.mk,
Zpz_sc02258.1.g00050.1.am.mkhc, Zpz_sc03281.1.g00050.1.sm.mk, Zpz_sc00301.1.g00160.1.am.mk, Zpz_sc00127.1.g00620.1.sm.mkhc, Zpz_sc00192.1.g00290.1.sm.mk, Zpz_sc01139.1.g00060.1.am.mk, Zpz_sc01644.1.g00040.1.am.mk, Zpz_sc01779.1.g00010.1.am.mk, Zpz_sc01699.1.g00110.1.sm.mkhc, Zpz_sc01332.1.g00060.1.sm.mk, Zpz_sc03777.1.g00060.1.am.mk, Zpz_sc01119.1.g00070.1.am.mk, Zpz_sc00954.1.g00230.1.sm.mk, Zpz_sc00779.1.g00230.1.sm.mkhc, Zpz_sc00140.1.g00160.1.am.mkhc, Zpz_sc00597.1.g00090.1.am.mk, Zpz_sc00434.1.g00250.1.am.mk, Zpz_sc01380.1.g00070.1.am.mk, Zpz_sc00633.1.g00400.1.sm.mk, Zpz_sc00621.1.g00110.1.am.mk, Zpz_sc00403.1.g00370.1.am.mk, Zpz_sc05454.1.g00020.1.am.mk, Zpz_sc00111.1.g00320.1.am.mk, Zpz_sc02471.1.g00070.1.am.mk, Zpz_sc01815.1.g00100.1.sm.mkhc,
Zpz_sc00117.1.g00490.1.am.mk, Zpz_sc01491.1.g00080.1.am.mkhc, Zpz_sc00429.1.g00310.1.sm.mk, Zpz_sc00492.1.g00120.1.am.mk, Zpz_sc00552.1.g00070.1.am.mkhc, Zpz_sc01902.1.g00030.1.am.mkhc, Zpz_sc04670.1.g00040.1.am.mk, Zpz_sc05803.1.g00020.1.am.mk, Zpz_sc00154.1.g00140.1.am.mk, Zpz_sc02164.1.g00050.1.sm.mkhc, Zpz_sc06632.1.g00010.1.sm.mk, Zpz_sc02867.1.g00030.1.am.mk, Zpz_sc03399.1.g00090.1.am.mk, Zpz_sc00347.1.g00160.1.am.mk, Zpz_sc05740.1.g00010.1.am.mk, Zpz_sc00576.1.g00040.1.sm.mkhc, Zpz_sc00152.1.g00110.1.am.mk, Zpz_sc03542.1.g00010.1.sm.mkhc, Zpz_sc02522.1.g00040.1.sm.mkhc, Zpz_sc03200.1.g00010.1.sm.mk, Zpz_sc01124.1.g00050.1.am.mk, Zpz_sc01187.1.g00100.1.sm.mk, Zpz_sc01124.1.g00170.1.am.mk, Zpz_sc02266.1.g00050.1.am.mk, Zpz_sc03526.1.g00030.1.am.mk,
Zpz_sc02752.1.g00050.1.sm.mk, Zpz_sc00022.1.g00870.1.am.mk, Zpz_sc00759.1.g00160.1.sm.mkhc, Zpz_sc00003.1.g01530.1.am.mk, Zpz_sc01085.1.g00090.1.sm.mkhc, Zpz_sc01297.1.g00100.1.sm.mk, Zpz_sc00050.1.g00950.1.am.mk, Zpz_sc01066.1.g00080.1.am.mk, Zpz_sc02848.1.g00060.1.sm.mkhc, Zpz_sc01224.1.g00070.1.am.mk, Zpz_sc00826.1.g00120.1.am.mk, Zpz_sc00660.1.g00300.1.sm.mk, Zpz_sc00306.1.g00010.1.sm.mkhc, Zpz_sc00970.1.g00150.1.sm.mkhc, Zpz_sc02926.1.g00020.1.am.mk, Zpz_sc00175.1.g00450.1.am.mk, Zpz_sc00264.1.g00050.1.sm.mkhc, Zpz_sc01671.1.g00030.1.sm.mk, Zpz_sc01873.1.g00040.1.am.mk, Zpz_sc00998.1.g00120.1.sm.mkhc, Zpz_sc00481.1.g00180.1.sm.mk, Zpz_sc00744.1.g00070.1.am.mk, Zpz_sc02177.1.g00070.1.am.mk, Zpz_sc01843.1.g00090.1.am.mk, Zpz_sc02067.1.g00060.1.sm.mkhc,
Zpz_sc01196.1.g00120.1.am.mk, Zpz_sc01122.1.g00110.1.sm.mkhc, Zpz_sc00136.1.g00160.1.am.mk, Zpz_sc00699.1.g00190.1.sm.mkhc, Zpz_sc00991.1.g00170.1.am.mk, Zpz_sc00399.1.g00150.1.am.mk, Zpz_sc00125.1.g00030.1.sm.mk, Zpz_sc01464.1.g00080.1.am.mk, Zpz_sc00372.1.g00230.1.am.mk, Zpz_sc00109.1.g00260.1.sm.mkhc, Zpz_sc02674.1.g00060.1.sm.mkhc, Zpz_sc03074.1.g00060.1.sm.mk, Zpz_sc00148.1.g00720.1.sm.mkhc, Zpz_sc00180.1.g00020.1.am.mk, Zpz_sc03083.1.g00080.1.sm.mk, Zpz_sc00027.1.g00820.1.sm.mkhc, Zpz_sc00117.1.g00430.1.am.mk, Zpz_sc03732.1.g00030.1.sm.mkhc, Zpz_sc01240.1.g00160.1.sm.mkhc, Zpz_sc01096.1.g00110.1.sm.mkhc, Zpz_sc01075.1.g00020.1.am.mk, Zpz_sc00140.1.g00510.1.am.mkhc, Zpz_sc01790.1.g00150.1.sm.mk, Zpz_sc01783.1.g00040.1.am.mk, Zpz_sc00816.1.g00070.1.sm.mk,
Zpz_sc00103.1.g00230.1.sm.mkhc, Zpz_sc00997.1.g00070.1.am.mk, Zpz_sc03056.1.g00120.1.sm.mkhc, Zpz_sc02300.1.g00060.1.am.mk, Zpz_sc00426.1.g00130.1.sm.mk, Zpz_sc02056.1.g00030.1.sm.mk, Zpz_sc00944.1.g00150.1.sm.mkhc, Zpz_sc00015.1.g00490.1.sm.mkhc, Zpz_sc00576.1.g00010.1.am.mk, Zpz_sc04278.1.g00020.1.sm.mk, Zpz_sc06779.1.g00010.1.am.mk, Zpz_sc00410.1.g00060.1.am.mk, Zpz_sc05511.1.g00020.1.sm.mk, Zpz_sc00888.1.g00040.1.am.mk, Zpz_sc00163.1.g00080.1.am.mk, Zpz_sc04222.1.g00030.1.sm.mk, Zpz_sc00391.1.g00340.1.sm.mk, Zpz_sc00192.1.g00150.1.sm.mk, Zpz_sc00166.1.g00330.1.am.mk, Zpz_sc00483.1.g00010.1.sm.mk, Zpz_sc01207.1.g00090.1.am.mkhc, Zpz_sc01354.1.g00180.1.am.mk, Zpz_sc04079.1.g00020.1.am.mk, Zpz_sc00337.1.g00330.1.am.mk, Zpz_sc00648.1.g00130.1.am.mk,
Zpz_sc01654.1.g00010.1.am.mk, Zpz_sc00477.1.g00110.1.sm.mk, Zpz_sc00942.1.g00170.1.am.mk, Zpz_sc00180.1.g00500.1.sm.mk, Zpz_sc00131.1.g00170.1.sm.mk, Zpz_sc02362.1.g00130.1.sm.mk, Zpz_sc02475.1.g00050.1.am.mk, Zpz_sc09074.1.g00010.1.sm.mk, Zpz_sc00003.1.g01190.1.am.mk, Zpz_sc02497.1.g00040.1.am.mk, Zpz_sc04557.1.g00030.1.am.mk, Zpz_sc04810.1.g00030.1.am.mk, Zpz_sc00016.1.g00630.1.am.mkhc, Zpz_sc02840.1.g00050.1.am.mk, Zpz_sc01045.1.g00270.1.sm.mk, Zpz_sc00001.1.g00410.1.am.mkhc, Zpz_sc01365.1.g00110.1.am.mk, Zpz_sc00073.1.g00080.1.am.mk, Zpz_sc00453.1.g00260.1.am.mkhc, Zpz_sc03743.1.g00030.1.am.mk, Zpz_sc02692.1.g00100.1.am.mkhc, Zpz_sc00005.1.g00100.1.am.mkhc, Zpz_sc00005.1.g00130.1.sm.mk, Zpz_sc00460.1.g00030.1.sm.mk, Zpz_sc00443.1.g00210.1.sm.mk,
Zpz_sc02862.1.g00020.1.sm.mk, Zpz_sc00814.1.g00030.1.am.mk, Zpz_sc00017.1.g01190.1.am.mk, Zpz_sc00386.1.g00180.1.sm.mk, Zpz_sc01713.1.g00100.1.am.mk, Zpz_sc00794.1.g00270.1.am.mk, Zpz_sc00465.1.g00180.1.am.mk, Zpz_sc00126.1.g00210.1.sm.mk, Zpz_sc00107.1.g00250.1.am.mk, Zpz_sc00150.1.g00420.1.sm.mkhc, Zpz_sc04729.1.g00030.1.sm.mk, Zpz_sc00064.1.g00290.1.am.mkhc, Zpz_sc02258.1.g00100.1.sm.mkhc, Zpz_sc03605.1.g00010.1.am.mk, Zpz_sc04149.1.g00010.1.sm.mk, Zpz_sc00849.1.g00160.1.am.mk, Zpz_sc00119.1.g00380.1.am.mk, Zpz_sc00108.1.g00180.1.am.mk, Zpz_sc07030.1.g00010.1.am.mk, Zpz_sc00017.1.g00880.1.es.mkhc, Zpz_sc04224.1.g00050.1.sm.mk, Zpz_sc02464.1.g00040.1.am.mk, Zpz_sc00195.1.g00200.1.am.mk, Zpz_sc06510.1.g00010.1.am.mkhc, Zpz_sc01204.1.g00040.1.es.mkhc,
Zpz_sc00702.1.g00170.1.am.mk, Zpz_sc00165.1.g00230.1.sm.mk, Zpz_sc00378.1.g00220.1.am.mk, Zpz_sc00557.1.g00310.1.sm.mkhc, Zpz_sc00215.1.g00100.1.am.mk, Zpz_sc00197.1.g00210.1.am.mk, Zpz_sc00121.1.g00550.1.es.mkhc, Zpz_sc04119.1.g00060.1.am.mk, Zpz_sc00905.1.g00120.1.am.mkhc, Zpz_sc01034.1.g00170.1.am.mk, Zpz_sc00006.1.g00320.1.am.mk, Zpz_sc00253.1.g00430.1.am.mk, Zpz_sc00006.1.g00640.1.am.mk, Zpz_sc01983.1.g00040.1.sm.mkhc, Zpz_sc00448.1.g00100.1.sm.mk, Zpz_sc02971.1.g00030.1.am.mk, Zpz_sc02880.1.g00020.1.am.mk, Zpz_sc03364.1.g00010.1.sm.mkhc, Zpz_sc02574.1.g00030.1.am.mk, Zpz_sc07586.1.g00010.1.sm.mk, Zpz_sc00391.1.g00180.1.sm.mk, Zpz_sc01180.1.g00030.1.sm.mk, Zpz_sc03669.1.g00020.1.sm.mk, Zpz_sc01810.1.g00010.1.sm.mk, Zpz_sc00439.1.g00160.1.am.mk,
Zpz_sc02745.1.g00060.1.sm.mkhc, Zpz_sc00015.1.g00990.1.sm.mk, Zpz_sc00275.1.g00460.1.am.mk, Zpz_sc00016.1.g00180.1.am.mkhc, Zpz_sc01281.1.g00070.1.am.mk, Zpz_sc02375.1.g00040.1.sm.mkhc, Zpz_sc05035.1.g00010.1.am.mk, Zpz_sc01092.1.g00180.1.am.mk, Zpz_sc02999.1.g00030.1.am.mk, Zpz_sc05328.1.g00020.1.sm.mkhc, Zpz_sc01846.1.g00120.1.am.mkhc, Zpz_sc01536.1.g00090.1.sm.mk, Zpz_sc00033.1.g00660.1.am.mkhc, Zpz_sc00230.1.g00210.1.sm.mk, Zpz_sc00229.1.g00050.1.am.mk, Zpz_sc01045.1.g00110.1.am.mkhc, Zpz_sc03706.1.g00010.1.am.mkhc, Zpz_sc00580.1.g00150.1.sm.mk, Zpz_sc00756.1.g00140.1.sm.mkhc, Zpz_sc00302.1.g00260.1.am.mk, Zpz_sc02164.1.g00060.1.am.mk, Zpz_sc00154.1.g00040.1.am.mk, Zpz_sc00365.1.g00030.1.sm.mkhc, Zpz_sc01617.1.g00070.1.am.mk, Zpz_sc00897.1.g00260.1.sm.mk,
Zpz_sc01229.1.g00080.1.am.mk, Zpz_sc00115.1.g00630.1.am.mk, Zpz_sc00491.1.g00170.1.sm.mkhc, Zpz_sc00998.1.g00300.1.am.mk, Zpz_sc00188.1.g00130.1.am.mk, Zpz_sc01655.1.g00030.1.sm.mkhc, Zpz_sc00182.1.g00110.1.sm.mk, Zpz_sc00047.1.g00060.1.sm.mk, Zpz_sc00438.1.g00120.1.am.mk, Zpz_sc01545.1.g00040.1.sm.mkhc, Zpz_sc00379.1.g00330.1.am.mk, Zpz_sc01263.1.g00080.1.am.mk, Zpz_sc05702.1.g00030.1.am.mk, Zpz_sc04737.1.g00040.1.sm.mk, Zpz_sc01596.1.g00170.1.sm.mkhc, Zpz_sc02067.1.g00020.1.am.mk, Zpz_sc01959.1.g00080.1.am.mk, Zpz_sc00578.1.g00200.1.am.mk, Zpz_sc00135.1.g00240.1.am.mk, Zpz_sc00834.1.g00050.1.am.mk, Zpz_sc00011.1.g00230.1.am.mk, Zpz_sc03087.1.g00020.1.am.mkhc, Zpz_sc09177.1.g00010.1.am.mk, Zpz_sc00657.1.g00250.1.es.mkhc, Zpz_sc00338.1.g00220.1.am.mkhc

Regulon: Zpz_sc00110.1.g00170.1.am.mk targets
